1,6-anhydro-N-acetylmuramate degradation in Mucilaginibacter ginsenosidivorax

Class: Amino-sugar metabolism. Proteins placed by automatic annotation (unreviewed entries).

Member: anhydro-N-acetylmuramic acid kinase (EC 2.7.1.170). Genes: anmK (FSB76_10235, A0A5B8VX62)
  1,6-anhydro-N-acetyl-beta-muramate + ATP + H2O = N-acetyl-D-muramate 6-phosphate + ADP + H(+) [RHEA:24952]
